Organism: Plasmodium falciparum

Inferred computationally, by protein orthology, from the curated human pathway; names of forms and residue numbers follow that pathway's proteins.

Steps in order:

Reaction 1: TFAM binds to mitochondrial promoters
Inputs: mitochondrial DNA promoter + TFAM (PF3D7_1202900)
Outputs: TFAM:mitochondrial promoter complex
Location: mitochondrial matrix
Where:
  TFAM:mitochondrial promoter complex = complex of mitochondrial DNA promoter, TFAM (PF3D7_1202900)
References, PMID: 6697390, 7599198, 3594571
Leads to: step 2

Reaction 2: Association of TFAM:mt promoter complex with POLRMT:TFB2M
Inputs: TFAM:mitochondrial promoter complex + POLRMT:TFB2M complex
Outputs: POLRMT:TFB2M:TFAM:mitochondrial promoter complex
Location: mitochondrial matrix
Where:
  POLRMT:TFB2M complex = complex of POLRMT (PF3D7_1125300), Homologues of TFB2M
  Homologues of TFB2M = any of TFB2M (PF3D7_1249900), Q8ILT8
  POLRMT:TFB2M:TFAM:mitochondrial promoter complex = complex of TFAM:mitochondrial promoter complex, POLRMT:TFB2M complex
References, PMID: 15526033, 12068295

Participating genes (4): PF3D7_1125300, PF3D7_1202900, PF3D7_1249900, Q8ILT8

Name of the pathway: Mitochondrial transcription initiation
Reactome R-PFA-163282; GO: transcription initiation at mitochondrial promoter (GO:0006391)

Part of: Transcription from mitochondrial promoters

References, PMID: 12525854, 12068295, 12496758, 11809803, 11041509